IMP biosynthesis via de novo pathway in Hufsiella arboris

Class: Purine metabolism. Proteins placed by automatic annotation (unreviewed entries).

Sub-pathway: IMP from 5-formamido-1-(5-phospho-D-ribosyl)imidazole-4-carboxamide
Step 1 of 1: IMP cyclohydrolase (EC 3.5.4.10); phosphoribosylaminoimidazolecarboxamide formyltransferase (EC 2.1.2.3). Genes: purH (GS399_09105, A0A7K1Y972)
  IMP + H2O = 5-formamido-1-(5-phospho-D-ribosyl)imidazole-4-carboxamide [RHEA:18445]
  (6R)-10-formyltetrahydrofolate + 5-amino-1-(5-phospho-beta-D-ribosyl)imidazole-4-carboxamide = 5-formamido-1-(5-phospho-D-ribosyl)imidazole-4-carboxamide + (6S)-5,6,7,8-tetrahydrofolate [RHEA:22192]

Sub-pathway: N(1)-(5-phospho-D-ribosyl)glycinamide from 5-phospho-alpha-D-ribose 1-diphosphate
Step 2 of 2: phosphoribosylamine--glycine ligase (EC 6.3.4.13). Genes: purD (GS399_00435, A0A7K1Y4X2)
  5-phospho-beta-D-ribosylamine + glycine + ATP = N(1)-(5-phospho-beta-D-ribosyl)glycinamide + ADP + phosphate + H(+) [RHEA:17453]

Sub-pathway: N(2)-formyl-N(1)-(5-phospho-D-ribosyl)glycinamide from N(1)-(5-phospho-D-ribosyl)glycinamide (10-formyl THF route)
Step 1 of 1: phosphoribosylglycinamide formyltransferase 1 (EC 2.1.2.2). Genes: purN (GS399_09095, A0A7K1Y943)
  N(1)-(5-phospho-beta-D-ribosyl)glycinamide + (6R)-10-formyltetrahydrofolate = N(2)-formyl-N(1)-(5-phospho-beta-D-ribosyl)glycinamide + (6S)-5,6,7,8-tetrahydrofolate + H(+) [RHEA:15053]

Sub-pathway: 5-amino-1-(5-phospho-D-ribosyl)imidazole from N(2)-formyl-N(1)-(5-phospho-D-ribosyl)glycinamide
Step 1 of 2: phosphoribosylformylglycinamidine synthase (EC 6.3.5.3). Genes: purL (GS399_09565, A0A7K1Y9F6), purS (GS399_16295, A0A7K1YD68)
  N(2)-formyl-N(1)-(5-phospho-beta-D-ribosyl)glycinamide + L-glutamine + ATP + H2O = 2-formamido-N(1)-(5-O-phospho-beta-D-ribosyl)acetamidine + L-glutamate + ADP + phosphate + H(+) [RHEA:17129]
Step 1 of 2: phosphoribosylformylglycinamidine synthase (EC 6.3.5.3); glutaminase (EC 3.5.1.2). Genes: purQ (GS399_11930, A0A7K1YAS4)
  N(2)-formyl-N(1)-(5-phospho-beta-D-ribosyl)glycinamide + L-glutamine + ATP + H2O = 2-formamido-N(1)-(5-O-phospho-beta-D-ribosyl)acetamidine + L-glutamate + ADP + phosphate + H(+) [RHEA:17129]
  L-glutamine + H2O = L-glutamate + NH4(+) [RHEA:15889]
Step 2 of 2: phosphoribosylformylglycinamidine cyclo-ligase (EC 6.3.3.1). Genes: GS399_15250 (A0A7K1YD32)
  2-formamido-N(1)-(5-O-phospho-beta-D-ribosyl)acetamidine + ATP = 5-amino-1-(5-phospho-beta-D-ribosyl)imidazole + ADP + phosphate + H(+) [RHEA:23032]

Sub-pathway: 5-amino-1-(5-phospho-D-ribosyl)imidazole-4-carboxylate from 5-amino-1-(5-phospho-D-ribosyl)imidazole (N5-CAIR route)
Step 1 of 2: 5-(carboxyamino)imidazole ribonucleotide synthase (EC 6.3.4.18). Genes: purK (GS399_09420, A0A7K1Y9C7)
  5-amino-1-(5-phospho-beta-D-ribosyl)imidazole + hydrogencarbonate + ATP = 5-carboxyamino-1-(5-phospho-D-ribosyl)imidazole + ADP + phosphate + 2 H(+) [RHEA:19317]
Step 2 of 2: 5-(carboxyamino)imidazole ribonucleotide mutase (EC 5.4.99.18). Genes: purE (GS399_09425, A0A7K1YAV1)
  5-carboxyamino-1-(5-phospho-D-ribosyl)imidazole + H(+) = 5-amino-1-(5-phospho-D-ribosyl)imidazole-4-carboxylate [RHEA:13193]

Sub-pathway: 5-amino-1-(5-phospho-D-ribosyl)imidazole-4-carboxamide from 5-amino-1-(5-phospho-D-ribosyl)imidazole-4-carboxylate
Step 1 of 2: phosphoribosylaminoimidazolesuccinocarboxamide synthase (EC 6.3.2.6). Genes: purC (GS399_15780, A0A7K1YCY2)
  5-amino-1-(5-phospho-D-ribosyl)imidazole-4-carboxylate + L-aspartate + ATP = (2S)-2-[5-amino-1-(5-phospho-beta-D-ribosyl)imidazole-4-carboxamido]succinate + ADP + phosphate + 2 H(+) [RHEA:22628]
Step 2 of 2: adenylosuccinate lyase (EC 4.3.2.2). Genes: purB (GS399_09500, A0A7K1Y9C4)
  N(6)-(1,2-dicarboxyethyl)-AMP = fumarate + AMP [RHEA:16853]
  (2S)-2-[5-amino-1-(5-phospho-beta-D-ribosyl)imidazole-4-carboxamido]succinate = 5-amino-1-(5-phospho-beta-D-ribosyl)imidazole-4-carboxamide + fumarate [RHEA:23920]

Sub-pathway: formate from 10-formyl-5,6,7,8-tetrahydrofolate
Step 1 of 1: formyltetrahydrofolate deformylase (EC 3.5.1.10). Genes: purU (GS399_06750, A0A7K1Y7W9)
  (6R)-10-formyltetrahydrofolate + H2O = (6S)-5,6,7,8-tetrahydrofolate + formate + H(+) [RHEA:19833]
